Iron-sulfur cluster biosynthesis in Paramixta manurensis

Class: Cofactor biosynthesis. Proteins placed by automatic annotation (unreviewed entries).

Member: cysteine desulfurase (EC 2.8.1.7). Genes: iscS (PMPD1_3312, A0A6M8UC51)
  (sulfur carrier)-H + L-cysteine = (sulfur carrier)-SH + L-alanine [RHEA:43892]
